A KEGG organism pathway
Organism: Flammeovirga kamogawensis (Prokaryotes > Bacteria > Bacteroidota > Flammeovirga)
The steps and any description are KEGG's general ones. This genome's genes are matched to them by orthology.

## Genes
  KM029_07130: serine O-acetyltransferase [K00640; EC 2.3.1.30]
  KM029_06000: undecaprenyl/decaprenyl-phosphate alpha-N-acetylglucosaminyl 1-phosphate transferase [K02851; EC 2.7.8.33, 2.7.8.35]
  KM029_17600: undecaprenyl/decaprenyl-phosphate alpha-N-acetylglucosaminyl 1-phosphate transferase [K02851; EC 2.7.8.33, 2.7.8.35]

Name of this pathway: Exopolysaccharide biosynthesis - Flammeovirga kamogawensis
KEGG pathway fka00543
Class: Metabolism > Glycan biosynthesis and metabolism

Extracellular polysaccharides or exopolysaccharides (EPS) are diverse macromolecules synthesized by microorganisms and secreted into the surrounding environment. Major parts of biofilms for bacterial communities are formed by exopolysaccharides, such as colonic acid, alginate, Psl polysaccharide, poly-N-acetyl-glucosamine and vibrio polysaccharide. Other examples of EPSs include amylovoran and stewartan in plant-pathogenic bacteria, as well as industrially used xanthan.
